Terpenoid backbone biosynthesis in Intestinibacter bartlettii ERR1022418
Subsystem of AGORA2 Intestinibacter bartlettii ERR1022418, a genome-scale metabolic model of Intestinibacter bartlettii ERR1022418, version 2.01. It holds 14 reactions and 8 genes.
Reactions are grouped by the subsystem they have in other AGORA2 strains.

1. 1-deoxy-D-xylulose 5-phosphate synthase, EC 4.1.3.37
   Glyceraldehyde 3-phosphate + H+ + Pyruvate → CO2 + 1-deoxy-D-xylulose 5-phosphate  (cytoplasm)
   Genes: ERR1022418.contigs.RAST.CDS.421
   MetaNetX MNXR55306

2. 1-deoxy-D-xylulose reductoisomerase, reversible, EC 1.1.1.267
   1-deoxy-D-xylulose 5-phosphate + H+ + NADPH ⇌ 2-C-methyl-D-erythritol 4-phosphate + NADP+  (cytoplasm)
   Genes: ERR1022418.contigs.RAST.CDS.1158
   MetaNetX MNXR1818

3. 2-C-methyl-D-erythritol 4-phosphate cytidylyltransferase, EC 2.7.7.60
   2-C-methyl-D-erythritol 4-phosphate + CTP + H+ → 4-(cytidine 5-diphospho)-2-C-methyl-D-erythritol + Diphosphate  (cytoplasm)
   Genes: ERR1022418.contigs.RAST.CDS.393
   MetaNetX MNXR69431

4. 4-(cytidine 5-diphospho)-2-C-methyl-D-erythritol kinase, EC 2.7.1.148
   4-(cytidine 5-diphospho)-2-C-methyl-D-erythritol + ATP → 2-phospho-4-(cytidine 5-diphospho)-2-C-methyl-D-erythritol + ADP + H+  (cytoplasm)
   Genes: ERR1022418.contigs.RAST.CDS.432
   MetaNetX MNXR1102

5. 2-C-methyl-D-erythritol 2,4-cyclodiphosphate synthase, EC 4.6.1.12
   2-phospho-4-(cytidine 5-diphospho)-2-C-methyl-D-erythritol → 2-C-methyl-D-erythritol 2,4-cyclodiphosphate + CMP  (cytoplasm)
   Genes: ERR1022418.contigs.RAST.CDS.394
   MetaNetX MNXR3474

6. 2C-methyl-D-erythritol 2,4 cyclodiphosphate dehydratase, EC 1.17.7.1
   2-C-methyl-D-erythritol 2,4-cyclodiphosphate + NADH → 1-hydroxy-2-methyl-2-(E)-butenyl 4-diphosphate + H2O + NAD+  (cytoplasm)
   Genes: ERR1022418.contigs.RAST.CDS.1156
   MetaNetX MNXR55700

7. 1-hydroxy-2-methyl-2-(E)-butenyl 4-diphosphate reductase (dmpp), EC 1.17.1.2
   1-hydroxy-2-methyl-2-(E)-butenyl 4-diphosphate + H+ + NADH → Dimethylallyl diphosphate + H2O + NAD+  (cytoplasm)
   Genes: ERR1022418.contigs.RAST.CDS.2439
   MetaNetX MNXR68731

8. 4-hydroxy-3-methylbut-2-enyl diphosphate reductase (NADP), reversible, EC 1.17.1.2
   1-hydroxy-2-methyl-2-(E)-butenyl 4-diphosphate + H+ + NADPH ⇌ Dimethylallyl diphosphate + H2O + NADP+  (cytoplasm)
   Genes: ERR1022418.contigs.RAST.CDS.2439
   MetaNetX MNXR71767

9. 1-hydroxy-2-methyl-2-(E)-butenyl 4-diphosphate reductase (ipdp), EC 1.17.1.2
   1-hydroxy-2-methyl-2-(E)-butenyl 4-diphosphate + H+ + NADH → H2O + Isopentenyl diphosphate + NAD+  (cytoplasm)
   Genes: ERR1022418.contigs.RAST.CDS.2439
   MetaNetX MNXR55660

10. geranylgeranyltranstransferase, EC 2.5.1.81
   2-trans,6-trans,10-trans-geranylgeranyl diphosphate(3-) + Isopentenyl diphosphate → all-trans-Pentaprenyl diphosphate + Diphosphate  (cytoplasm)
   Genes: ERR1022418.contigs.RAST.CDS.1555
   MetaNetX MNXR71442

11. trans-pentaprenyltranstransferase, EC 2.5.1.90
   Isopentenyl diphosphate + all-trans-Pentaprenyl diphosphate → all-trans-Hexaprenyl diphosphate + Diphosphate  (cytoplasm)
   Genes: ERR1022418.contigs.RAST.CDS.1555
   MetaNetX MNXR74519

12. trans-hexaprenyltranstransferase, EC 2.5.1.30
   all-trans-Hexaprenyl diphosphate + Isopentenyl diphosphate → all-trans-Heptaprenyl diphosphate + Diphosphate  (cytoplasm)
   Genes: ERR1022418.contigs.RAST.CDS.1555 and unknown gene
   MetaNetX MNXR69238

13. all-trans-Heptaprenyltransferase, EC 2.5.1.90
   all-trans-Heptaprenyl diphosphate + Isopentenyl diphosphate → all-trans-Octaprenyl diphosphate + Diphosphate  (cytoplasm)
   MetaNetX MNXR74518

14. isopentenyl-diphosphateNAD(P)+ oxidoreductase, EC 1.17.1.2
   1-hydroxy-2-methyl-2-(E)-butenyl 4-diphosphate + H+ + NADPH → H2O + Isopentenyl diphosphate + NADP+  (cytoplasm)
   Genes: ERR1022418.contigs.RAST.CDS.2439
   MetaNetX MNXR57060

Genes: ERR1022418.contigs.RAST.CDS.432, ERR1022418.contigs.RAST.CDS.2439, ERR1022418.contigs.RAST.CDS.1158, ERR1022418.contigs.RAST.CDS.421, ERR1022418.contigs.RAST.CDS.1555, ERR1022418.contigs.RAST.CDS.1156, ERR1022418.contigs.RAST.CDS.394, ERR1022418.contigs.RAST.CDS.393